Protein homeostasis > ubiquitin-proteasome system > ubiquitin-fold protein conjugation > HUB conjugation
Lotus japonicus, MapMan bin assignment (MapMan store resource 543)

Identifier: 19.2.2.4
Parent bin: Protein homeostasis > ubiquitin-proteasome system > ubiquitin-fold protein conjugation
Child terms with annotated genes: Protein homeostasis > ubiquitin-proteasome system > ubiquitin-fold protein conjugation > HUB conjugation > ubiquitin-fold protein (HUB) (2)

Protein homeostasis > ubiquitin-proteasome system > ubiquitin-fold protein conjugation > HUB conjugation > ubiquitin-fold protein (HUB) (2):
- lotjagi3g1v0163600
- lotjagi6g1v0313000
